Disease: oocyte/zygote/embryo maturation arrest 11
Species: Mus musculus
Database: Rat Genome Database disease ontology annotations
Description: An oocyte/zygote/embryo maturation arrest that is characterized by reduced or absent fertility and poor embryonic outcomes with assisted reproductive technology and that has material basis in homozygous mutation in the ASTL gene on chromosome 2q11.2.
Identifier: DOID:0061313
Synonyms: oocyte maturation defect 11; OOMD11; OZEMA11
Parent terms: is a autosomal recessive disease; is a oocyte/zygote/embryo maturation arrest; is a Female Infertility
Evidence codes: ISO sequence orthology

Genes annotated directly (1):
- Astl (astacin like metalloendopeptidase): ISO from ClinVar; ISO from OMIM
